PpGpp biosynthesis in Enterococcus faecium DO

Class: Purine metabolism. Proteins placed by automatic annotation (unreviewed entries).

Sub-pathway: ppGpp from GTP
Step 1 of 2: GTP diphosphokinase (EC 2.7.6.5). Genes: relA2 (HMPREF0351_12439, Q3XY22)
  GTP + ATP = guanosine 3'-diphosphate 5'-triphosphate + AMP [RHEA:22088]

Not placed at a step:
Other members. Genes: relA (HMPREF0351_12417, I3U4V3)
